L-lysine biosynthesis via AAA pathway in Periconia macrospinosa

Class: Amino-acid biosynthesis. Proteins placed by automatic annotation (unreviewed entries).

Sub-pathway: L-alpha-aminoadipate from 2-oxoglutarate
Step 1 of 5: homocitrate synthase (EC 2.3.3.14). Genes: DM02DRAFT_619718 (A0A2V1D5J3)
  acetyl-CoA + 2-oxoglutarate + H2O = (2R)-homocitrate + CoA + H(+) [RHEA:12929]
Step 3 of 5: homoaconitate hydratase (EC 4.2.1.36). Genes: DM02DRAFT_586926 (A0A2V1E2I2)
  (2R,3S)-homoisocitrate = cis-homoaconitate + H2O [RHEA:15485]

Sub-pathway: L-lysine from L-alpha-aminoadipate (fungal route)
Step 1 of 3: L-2-aminoadipate reductase (EC 1.2.1.95); L-aminoadipate-semialdehyde dehydrogenase (EC 1.2.1.31). Genes: DM02DRAFT_618682 (A0A2V1D877)
  (S)-2-amino-6-oxohexanoate + AMP + diphosphate + NADP(+) = L-2-aminoadipate + NADPH + ATP + H(+) [RHEA:46936]
  (S)-2-amino-6-oxohexanoate + NAD(+) + H2O = L-2-aminoadipate + NADH + 2 H(+) [RHEA:12308]
  (S)-2-amino-6-oxohexanoate + NADP(+) + H2O = L-2-aminoadipate + NADPH + 2 H(+) [RHEA:12304]
Step 3 of 3: saccharopine dehydrogenase (NAD(+), L-lysine-forming) (EC 1.5.1.7). Genes: DM02DRAFT_627291 (A0A2V1DUM0)
  L-saccharopine + NAD(+) + H2O = L-lysine + 2-oxoglutarate + NADH + H(+) [RHEA:12440]
